Organism: Ananas comosus
Source: MapMan bin assignment (PLAZA 5.0)

Genes assigned to this bin (6):
Aco004925, Aco004065, Aco007887, Aco003225, Aco011646, Aco017707

MapMan bin: Protein modification > phosphorylation > CAMK protein kinase superfamily > SNF1-related protein kinase (SnRK2)
Identifier: 18.4.5.2
Parent bin: Protein modification > phosphorylation > CAMK protein kinase superfamily
